Fatty acid biosynthesis in Flavobacterium araucananum

Class: Lipid metabolism. Proteins placed by automatic annotation (unreviewed entries).

Member: enoyl-[acyl-carrier-protein] reductase (NADH) (EC 1.3.1.9); trans-2-enoyl-CoA reductase (NAD(+)) (EC 1.3.1.44). Genes: fabV (B0A64_22125, A0A227NN83)
  a 2,3-saturated acyl-[ACP] + NAD(+) = a (2E)-enoyl-[ACP] + NADH + H(+) [RHEA:10240]
  a 2,3-saturated acyl-CoA + NAD(+) = a (2E)-enoyl-CoA + NADH + H(+) [RHEA:18177]
Member: beta-ketoacyl-[acyl-carrier-protein] synthase III (EC 2.3.1.180). Genes: fabH (B0A64_15970, A0A227P449), fabH (B0A64_07760, A0A227PEK8), fabH (B0A64_05285, A0A227PIF3)
  malonyl-[ACP] + acetyl-CoA + H(+) = 3-oxobutanoyl-[ACP] + CO2 + CoA [RHEA:12080]
Member: 3-oxoacyl-[acyl-carrier-protein] reductase (EC 1.1.1.100). Genes: B0A64_08740 (A0A227PAU5)
  a (3R)-hydroxyacyl-[ACP] + NADP(+) = a 3-oxoacyl-[ACP] + NADPH + H(+) [RHEA:17397]
Member: beta-ketoacyl-[acyl-carrier-protein] synthase I (EC 2.3.1.41); beta-ketoacyl-[acyl-carrier-protein] synthase II (EC 2.3.1.179). Genes: B0A64_22230 (A0A227NM65), B0A64_02490 (A0A227PH19)
  a fatty acyl-[ACP] + malonyl-[ACP] + H(+) = a 3-oxoacyl-[ACP] + holo-[ACP] + CO2 [RHEA:22836]
  (9Z)-hexadecenoyl-[ACP] + malonyl-[ACP] + H(+) = 3-oxo-(11Z)-octadecenoyl-[ACP] + holo-[ACP] + CO2 [RHEA:55040]
Other members. Genes: acpP (B0A64_17265, A0A227P080), B0A64_07765 (A0A227PCV4), acpP (B0A64_02495, A0A227PHB4)
